Organism: Azotobacter vinelandii DJ. Proteins placed by automatic annotation (unreviewed entries).

Sub-pathway: 1-deoxy-D-xylulose 5-phosphate from D-glyceraldehyde 3-phosphate and pyruvate
Step 1 of 1: 1-deoxy-D-xylulose-5-phosphate synthase (EC 2.2.1.7). Genes: dxs-2 (Avin_20590, C1DF59), dxs-1 (Avin_07870, C1DLT4)
  D-glyceraldehyde 3-phosphate + pyruvate + H(+) = 1-deoxy-D-xylulose 5-phosphate + CO2 [RHEA:12605]

Pathway: 1-deoxy-D-xylulose 5-phosphate biosynthesis (metabolic intermediate biosynthesis) in Azotobacter vinelandii DJ.
